Organism: Zea mays
Source: MapMan bin assignment (PLAZA 5.0)

Genes assigned to this bin (1):
- LOC606449 (pyrroline 5-carboxylate reductase)

MapMan bin: Amino acid metabolism > biosynthesis > glutamate family > glutamate-derived amino acids > proline > main pathway > pyrroline-5-carboxylate reductase
Identifier: 4.1.1.1.4.1.2
Parent bin: Amino acid metabolism > biosynthesis > glutamate family > glutamate-derived amino acids > proline > main pathway
